Phosphotransferase system (PTS) - Brucepastera parasyntrophica
KEGG pathway bpaa02060
Organism: Brucepastera parasyntrophica (Prokaryotes > Bacteria > Spirochaetota > Brucepastera)
The steps and any description are KEGG's general ones. This genome's genes are matched to them by orthology.
Class: Environmental Information Processing > Membrane transport

Interactions and regulation (reference wiring, genes placed by orthology)
  ptsP activates K7I13_12955 [ptsH] by phosphorylation.
  Nitrogen is linked to K7I13_14645 [ptsN]/K7I13_06360 [ptsN] (relation type not given).

Genes
  ptsP (K7I13_07765): phosphoenolpyruvate--protein phosphotransferase [K08483; EC 2.7.3.9]
  K7I13_12955: HPr family phosphocarrier protein [K02784]
  K7I13_14645: PTS sugar transporter subunit IIA [K02806; EC 2.7.1.-]
  K7I13_06360: PTS sugar transporter subunit IIA [K02806; EC 2.7.1.-]
